Organism: Zea mays
Source: MapMan bin assignment (PLAZA 5.0)

TRNA methylthiotransferase (1):
- LOC100191823 (uncharacterized LOC100191823)

MapMan bin: RNA processing > RNA modification > methylthiolation
Identifier: 16.5.6
Parent bin: RNA processing > RNA modification
Child terms with annotated genes: RNA processing > RNA modification > methylthiolation > tRNA methylthiotransferase (1)
